# Ribosome - Cardiobacterium hominis
KEGG pathway chj03010
Organism: Cardiobacterium hominis (Prokaryotes > Bacteria > other Gammaproteobacteria > Cardiobacterium)
The steps and any description are KEGG's general ones. This genome's genes are matched to them by orthology.
Only part of this genome's gene assignments is listed here.
Class: Genetic Information Processing > Translation

[Genes]
* rplA (NCTC10426_00751): large subunit ribosomal protein L1 [K02863]
* rplJ (NCTC10426_00752): large subunit ribosomal protein L10 [K02864]
* rplK (NCTC10426_00750): large subunit ribosomal protein L11 [K02867]
* rplM (NCTC10426_01121): large subunit ribosomal protein L13 [K02871]
* rplQ (NCTC10426_00778): large subunit ribosomal protein L17 [K02879]
* rplS (NCTC10426_00917): large subunit ribosomal protein L19 [K02884]
* rplB (NCTC10426_00764): large subunit ribosomal protein L2 [K02886]
* rplT (NCTC10426_00658): large subunit ribosomal protein L20 [K02887]
* rplU (NCTC10426_02420): large subunit ribosomal protein L21 [K02888]
* rplW (NCTC10426_00763): large subunit ribosomal protein L23 [K02892]
* rplX (NCTC10426_00767): large subunit ribosomal protein L24 [K02895]
* rplY (NCTC10426_00578): large subunit ribosomal protein L25 [K02897]
* rpmA (NCTC10426_02421): large subunit ribosomal protein L27 [K02899]
* rpmB (NCTC10426_00725): large subunit ribosomal protein L28 [K02902]
* rplC (NCTC10426_00761): large subunit ribosomal protein L3 [K02906]
* rpmD (NCTC10426_00773): large subunit ribosomal protein L30 [K02907]
* rpmE2_1 (NCTC10426_01035): large subunit ribosomal protein L31 [K02909]
* rpmE2_2 (NCTC10426_02449): large subunit ribosomal protein L31 [K02909]
* rpmF (NCTC10426_02404): large subunit ribosomal protein L32 [K02911]
* rpmG (NCTC10426_00726): large subunit ribosomal protein L33 [K02913]
* rpmH (NCTC10426_01195): large subunit ribosomal protein L34 [K02914]
* rpmI (NCTC10426_00657): large subunit ribosomal protein L35 [K02916]
* rpmJ2 (NCTC10426_00513): large subunit ribosomal protein L36 [K02919]
* rplD (NCTC10426_00762): large subunit ribosomal protein L4 [K02926]
* rplE (NCTC10426_00768): large subunit ribosomal protein L5 [K02931]
* rplF (NCTC10426_00771): large subunit ribosomal protein L6 [K02933]
* rplL (NCTC10426_00753): large subunit ribosomal protein L7/L12 [K02935]
* rplI (NCTC10426_01476): large subunit ribosomal protein L9 [K02939]
* rpsA (NCTC10426_00100): small subunit ribosomal protein S1 [K02945]
* rpsJ (NCTC10426_00760): small subunit ribosomal protein S10 [K02946]
* rpsL (NCTC10426_00756): small subunit ribosomal protein S12 [K02950]
* rpsN (NCTC10426_00769): small subunit ribosomal protein S14 [K02954]
* rpsO (NCTC10426_00692): small subunit ribosomal protein S15 [K02956]
* rpsP (NCTC10426_00920): small subunit ribosomal protein S16 [K02959]
* rpsR (NCTC10426_01475): small subunit ribosomal protein S18 [K02963]
* rpsS (NCTC10426_00765): small subunit ribosomal protein S19 [K02965]
* rpsB (NCTC10426_02125): small subunit ribosomal protein S2 [K02967]
* rpsT (NCTC10426_01221): small subunit ribosomal protein S20 [K02968]
* rpsU (NCTC10426_01527): small subunit ribosomal protein S21 [K02970]
* rpsC (NCTC10426_00766): small subunit ribosomal protein S3 [K02982]
* rpsD (NCTC10426_00776): small subunit ribosomal protein S4 [K02986]
* rpsE (NCTC10426_00772): small subunit ribosomal protein S5 [K02988]
* rpsF (NCTC10426_01474): small subunit ribosomal protein S6 [K02990]
* rpsG (NCTC10426_00757): small subunit ribosomal protein S7 [K02992]
* rpsH (NCTC10426_00770): small subunit ribosomal protein S8 [K02994]
* rpsI (NCTC10426_01120): small subunit ribosomal protein S9 [K02996]
